Organism: Halarcobacter ebronensis. Proteins placed by automatic annotation (unreviewed entries).

Member: molybdopterin synthase (EC 2.8.1.12). Genes: CRV07_12980 (A0A4Q1AJ37)
  2 [molybdopterin-synthase sulfur-carrier protein]-C-terminal-Gly-aminoethanethioate + cyclic pyranopterin phosphate + H2O = molybdopterin + 2 [molybdopterin-synthase sulfur-carrier protein]-C-terminal Gly-Gly + 2 H(+) [RHEA:26333]
Member: molybdopterin adenylyltransferase (EC 2.7.7.75). Genes: CRV07_10325 (A0A4Q1AJU0)
  molybdopterin + ATP + H(+) = adenylyl-molybdopterin + diphosphate [RHEA:31331]
Member: molybdopterin molybdotransferase (EC 2.10.1.1). Genes: CRV07_11525 (A0A4Q1ALC9), CRV07_06135 (A0A4Q1AXY2)
  adenylyl-molybdopterin + molybdate = Mo-molybdopterin + AMP + H(+) [RHEA:35047]
Member: GTP 3',8-cyclase (EC 4.1.99.22). Genes: moaA (CRV07_06500, A0A4Q1AP22)
  GTP + AH2 + S-adenosyl-L-methionine = (8S)-3',8-cyclo-7,8-dihydroguanosine 5'-triphosphate + 5'-deoxyadenosine + L-methionine + A + H(+) [RHEA:49576]
Member: cyclic pyranopterin monophosphate synthase (EC 4.6.1.17). Genes: moaC (CRV07_07835, A0A4Q1AVI8)
  (8S)-3',8-cyclo-7,8-dihydroguanosine 5'-triphosphate = cyclic pyranopterin phosphate + diphosphate [RHEA:49580]

Pathway: molybdopterin biosynthesis (cofactor biosynthesis) in Halarcobacter ebronensis.
